L-leucine biosynthesis in Rhizopus azygosporus

Class: Amino-acid biosynthesis. Proteins placed by automatic annotation (unreviewed entries).

Sub-pathway: L-leucine from 3-methyl-2-oxobutanoate
Step 2 of 4: 3-isopropylmalate dehydratase (EC 4.2.1.33). Genes: LEU1_1 (CU097_004926, A0A367JQN6), LEU1_2 (CU097_015813, A0A367KGG0)
  (2R,3S)-3-isopropylmalate = (2S)-2-isopropylmalate [RHEA:32287]
Step 3 of 4: 3-isopropylmalate dehydrogenase (EC 1.1.1.85). Genes: LEU2 (CU097_015049, A0A367K8A0)
  (2R,3S)-3-isopropylmalate + NAD(+) = 4-methyl-2-oxopentanoate + CO2 + NADH [RHEA:32271]

Not placed at a step:
Other members. Genes: CU097_009823 (A0A367JYZ9), CU097_014170 (A0A367K9L9)
